CTP biosynthesis via de novo pathway in Gossypium mustelinum

Class: Pyrimidine metabolism. Proteins placed by automatic annotation (unreviewed entries).

Sub-pathway: CTP from UDP
Step 2 of 2: CTP synthase (glutamine hydrolyzing) (EC 6.3.4.2). Genes: E1A91_D13G152300v1 (A0A5D2S4P3), E1A91_D12G054300v1 (A0A5D2SA09), E1A91_D11G125200v1 (A0A5D2SR71), E1A91_D08G051200v1 (A0A5D2TUQ2), E1A91_D01G109900v1 (A0A5D2W5N0), E1A91_A13G147700v1 (A0A5D2WII2), E1A91_A12G053700v1 (A0A5D2WQ55), E1A91_A11G122800v1 (A0A5D2X502), E1A91_A08G049300v1 (A0A5D2Y4M7), E1A91_A01G104600v1 (A0A5D3ADS6)
  UTP + L-glutamine + ATP + H2O = CTP + L-glutamate + ADP + phosphate + 2 H(+) [RHEA:26426]

Not placed at a step:
Other members. Genes: E1A91_D11G258900v1 (A0A5D2SWD0), E1A91_D11G390400v1 (A0A5D2T0T8), E1A91_A11G246500v1 (A0A5D2XAI9), E1A91_A11G363300v1 (A0A5D2XF45)
